RNA processing > organelle machinery > RNA homeostasis > mitochondrial mRNA stabilisation > transcript stability factor (MTSF2)
Zea mays, MapMan bin assignment (MapMan store resource 537)

Identifier: 16.6.3.2.2
Parent bin: RNA processing > organelle machinery > RNA homeostasis > mitochondrial mRNA stabilisation

Genes assigned to this bin (1):
- LOC100381976 (Pentatricopeptide repeat-containing protein)
